Organism: Prasinoderma coloniale
Source: MapMan bin assignment (PLAZA 5.0)

Genes assigned to this bin (3):
- PRCOL_00006672
- PRCOL_00005599
- PRCOL_00003690

MapMan bin: Solute transport > carrier-mediated transport > CPA superfamily > CPA-2 family > proton:potassium cation antiporter (KEA)
Identifier: 24.2.8.2.2
Parent bin: Solute transport > carrier-mediated transport > CPA superfamily > CPA-2 family
